IMP biosynthesis via salvage pathway in Mycoplasma crocodyli MP145

Class: Purine metabolism. Proteins placed by automatic annotation (unreviewed entries).

Sub-pathway: IMP from hypoxanthine
Step 1 of 1: hypoxanthine phosphoribosyltransferase (EC 2.4.2.8). Genes: hpt (MCRO_0221, D5E532)
  IMP + diphosphate = hypoxanthine + 5-phospho-alpha-D-ribose 1-diphosphate [RHEA:17973]
  GMP + diphosphate = guanine + 5-phospho-alpha-D-ribose 1-diphosphate [RHEA:25424]
